Tricin biosynthesis

Organism: Vicia faba var. faba
Source: Plant Reactome R-VFA-9609573; GO: flavonoid biosynthetic process (GO:0009813)

Inferred computationally, by protein orthology, from the curated rice pathway; names of forms and residue numbers follow that pathway's proteins.

Parent pathway: Secondary metabolism

Steps (the source gives no order; links and order are inferred where one step's product is used by another):

Reaction 1: Desaturation of Naringenin
Equation: naringenin + 2OG + O2 -> apigenin + SUCCA + H2O + CO2
Location: cytosol
Catalyst: Homologues of CYP93G1, flavone synthase activity (EC 1.14.20.5)
Where:
  naringenin = (S)-naringenin
  2OG = 2-oxoglutarate(2-)
  SUCCA = succinate(2-)
  Homologues of CYP93G1 = any of Vfaba.Hedin2.R1.6g115720, Vfaba.Hedin2.R1.6g033400, Vfaba.Hedin2.R1.6g033280, Vfaba.Hedin2.R1.6g115760, Vfaba.Hedin2.R1.6g033560
Leads to: step 2

Reaction 2: Conversion of apigenein to luteolin
Equation: NADPH + apigenin + O2 -> H2O + luteolin + NADP+
Location: cytosol

Reaction 3: Conversion of chrysoeriol to selgin
Equation: Chrysoeriol + O2 + NADPH -> H2O + Selgin + NADP+
Location: cytosol
Catalyst: Homologues of CYP75B4 [endoplasmic reticulum membrane], flavonoid 3'-monooxygenase activity (EC 1.14.14.82)
Where:
  Chrysoeriol = 4',5,7-trihydroxy-3'-methoxyflavone
  Selgin = 3'-O-methyltricetin
  Homologues of CYP75B4 = any of Vfaba.Hedin2.R1.2g025440, Vfaba.Hedin2.R1.2g025480, Vfaba.Hedin2.R1.2g025600, Vfaba.Hedin2.R1.4g166800

Members (9): Vfaba.Hedin2.R1.2g025440, Vfaba.Hedin2.R1.2g025480, Vfaba.Hedin2.R1.2g025600, Vfaba.Hedin2.R1.4g166800, Vfaba.Hedin2.R1.6g033280, Vfaba.Hedin2.R1.6g033400, Vfaba.Hedin2.R1.6g033560, Vfaba.Hedin2.R1.6g115720, Vfaba.Hedin2.R1.6g115760